One subsystem of EMBL GEMs Tetragenococcus muriaticus DSM 15685, a genome-scale metabolic model of Tetragenococcus muriaticus DSM 15685: 7 reactions and 2 genes.
The model file names no subsystems; reactions are grouped by the subsystem or pathway that their identifiers have in BiGG, VMH, KEGG or MetaCyc, so a group may be only a fragment of its pathway.

reaction | equation | compartment | EC | gene rule | PMID
Deoxycytidine kinase | ATP + Deoxycytidine → ADP + DCMP + H+ | cytosol | 2.7.1.145, 2.7.1.213, 2.7.1.74 | WP_028791105.1 | -
NAD kinase  GTP | GTP + NAD+ → GDP + H+ + NADP+ | cytosol | 2.7.1.23 | WP_081675709.1 | -
NAD kinase  dATP | DATP + NAD+ → DADP + H+ + NADP+ | cytosol | 2.7.1.23 | WP_081675709.1 | -
NAD kinase  dGTP | DGTP + NAD+ → DGDP + H+ + NADP+ | cytosol | 2.7.1.23 | WP_081675709.1 | -
NAD kinase  dCTP | DCTP + NAD+ → DCDP + H+ + NADP+ | cytosol | 2.7.1.23 | WP_081675709.1 | -
NAD kinase  dTTP | DTTP + NAD+ → DTDP + H+ + NADP+ | cytosol | 2.7.1.23 | WP_081675709.1 | -
Phosphoribosylaminoimidazole synthetase | ATP + 2-(Formamido)-N1-(5-phospho-D-ribosyl)acetamidine → ADP + 5-amino-1-(5-phospho-D-ribosyl)imidazole + H+ + Phosphate | cytosol | 6.3.3.1 | - | -

Genes: WP_028791105.1, WP_081675709.1

Subsystem: Nucleotides and nucleic acids